Valine, leucine, and isoleucine metabolism in Corynebacterium capitovis DSM 44611
Subsystem of EMBL GEMs Corynebacterium capitovis DSM 44611, a genome-scale metabolic model of Corynebacterium capitovis DSM 44611. It holds 15 reactions and 11 genes.
The model file names no subsystems; reactions are grouped by the subsystem or pathway that their identifiers have in BiGG, VMH, KEGG or MetaCyc, so a group may be only a fragment of its pathway.

- H+ + 2 Pyruvate -> (S)-2-Acetolactate + CO2 in the cytosol. Acetolactate synthase (EC 2.2.1.6), encoded by WP_018017793.1 and WP_018017794.1.
- (R)-2,3-Dihydroxy-3-methylbutanoate -> 3-Methyl-2-oxobutanoate + H2O in the cytosol. Dihydroxy-acid dehydratase (2,3-dihydroxy-3-methylbutanoate) (EC 4.2.1.9), encoded by WP_018017797.1.
- 3-Methyl-2-oxobutanoate + Acetyl-CoA + H2O -> 3-Carboxy-3-hydroxy-4-methylpentanoate + CoA + H+ in the cytosol. 2-isopropylmalate synthase (EC 2.3.3.13), encoded by WP_018017326.1.
- 2-Isopropylmaleate + H2O <-> 3-Carboxy-3-hydroxy-4-methylpentanoate in the cytosol. 2-isopropylmalate hydratase (EC 4.2.1.33), encoded by WP_018017767.1 and WP_018017768.1.
- 2-Oxoglutarate + L-Valine <-> 3-Methyl-2-oxobutanoate + L-Glutamate in the cytosol. Valine transaminase (EC 2.6.1.6), encoded by WP_018016723.1.
- 2-Oxoglutarate + L-Isoleucine <-> (S)-3-Methyl-2-oxopentanoate + L-Glutamate in the cytosol. Isoleucine transaminase (EC 2.6.1.42), encoded by WP_018016723.1.
- 2-Oxoglutarate + L-Leucine <-> 4-Methyl-2-oxopentanoate + L-Glutamate in the cytosol. Leucine transaminase (EC 2.6.1.67), encoded by WP_018016723.1.
- H2O + L-Leucine + NAD+ <-> 4-Methyl-2-oxopentanoate + H+ + NADH + Ammonium in the cytosol. L leucine dehydrogenase (EC 1.4.1.9), no gene assigned.
- 3-Carboxy-2-hydroxy-4-methylpentanoate + NAD+ -> 3-Carboxy-4-methyl-2-oxopentanoate + H+ + NADH in the cytosol. 3-isopropylmalate dehydrogenase (EC 1.1.1.85), encoded by WP_018017785.1.
- 3-Carboxy-4-methyl-2-oxopentanoate + H+ -> 4-Methyl-2-oxopentanoate + CO2 in the cytosol. 2-Oxo-4-methyl-3-carboxypentanoate decarboxylation (EC 1.1.1.85), spontaneous (no gene).
- 3-Carboxy-2-hydroxy-4-methylpentanoate <-> 2-Isopropylmaleate + H2O in the cytosol. 3-isopropylmalate dehydratase (EC 4.2.1.33), encoded by WP_018017767.1 and WP_018017768.1.
- L-Threonine -> 2-Oxobutanoate + Ammonium in the cytosol. L-threonine deaminase (EC 4.3.1.19), encoded by WP_018016781.1 or WP_083893954.1.
- 2-Oxobutanoate + H+ + Pyruvate -> (S)-2-Aceto-2-hydroxybutanoate + CO2 in the cytosol. 2-aceto-2-hydroxybutanoate synthase (EC 2.2.1.6), no gene assigned.
- (S)-2-Aceto-2-hydroxybutanoate + H+ + NADPH <-> (R)-2,3-Dihydroxy-3-methylpentanoate + NADP+ in the cytosol. Ketol-acid reductoisomerase (2-Acetolactate) (EC 1.1.1.86), encoded by WP_018017792.1.
- (R)-2,3-Dihydroxy-3-methylpentanoate -> (S)-3-Methyl-2-oxopentanoate + H2O in the cytosol. Dihydroxy-acid dehydratase (2,3-dihydroxy-3-methylpentanoate) (EC 4.2.1.9), encoded by WP_018017797.1.

Genes: WP_018017793.1, WP_018017794.1, WP_018017797.1, WP_018016723.1, WP_018017785.1, WP_018017767.1, WP_018017768.1, WP_018017326.1, WP_018017792.1, WP_018016781.1, WP_083893954.1